AGORA2 Paeniclostridium sordellii E204: Purine catabolism
Organism: Paeniclostridium sordellii E204
9 reactions and 11 genes.
Reactions are grouped by the subsystem they have in other AGORA2 strains.

reaction | equation | compartment | EC | gene rule | PMID
5aizc decarboxylase | 5-amino-1-(5-phospho-D-ribosyl)imidazole-4-carboxylate + H+ -> 5-amino-1-(5-phospho-D-ribosyl)imidazole + CO2 | cytoplasm | 4.1.1.21 | (Paeniclostridium_sordellii_E204__.RAST.CDS.2943 and unknown gene) or Paeniclostridium_sordellii_E204__.RAST.CDS.2943 | -
Adenosine Deaminase | Adenosine + H2O + H+ -> Inosine + Ammonium | cytoplasm | 3.5.4.4 | Paeniclostridium_sordellii_E204__.RAST.CDS.334 or Paeniclostridium_sordellii_E204__.RAST.CDS.790 | -
Purine-Nucleoside Phosphorylase (Inosine) | Inosine + phosphate <-> Hypoxanthine + alpha-D-Ribose 1-phosphate | cytoplasm | 2.4.2.1, 2.4.2.15 | Paeniclostridium_sordellii_E204__.RAST.CDS.252 or Paeniclostridium_sordellii_E204__.RAST.CDS.2291 or Paeniclostridium_sordellii_E204__.RAST.CDS.1379 or Paeniclostridium_sordellii_E204__.RAST.CDS.443 | -
Purine-Nucleoside Phosphorylase (Deoxyinosine) | Deoxyinosine + phosphate <-> 2-Deoxy-D-ribose 1-phosphate + Hypoxanthine | cytoplasm | 2.4.2.1, 2.4.2.4 | Paeniclostridium_sordellii_E204__.RAST.CDS.1379 or Paeniclostridium_sordellii_E204__.RAST.CDS.443 or Paeniclostridium_sordellii_E204__.RAST.CDS.252 or Paeniclostridium_sordellii_E204__.RAST.CDS.2291 | -
Purine-Nucleoside Phosphorylase (Deoxyadenosine) | 2-deoxyadenosine + phosphate <-> 2-Deoxy-D-ribose 1-phosphate + Adenine | cytoplasm | 2.4.2.1 | Paeniclostridium_sordellii_E204__.RAST.CDS.443 or Paeniclostridium_sordellii_E204__.RAST.CDS.1379 or Paeniclostridium_sordellii_E204__.RAST.CDS.2291 or Paeniclostridium_sordellii_E204__.RAST.CDS.252 | -
Purine-Nucleoside Phosphorylase (Deoxyguanosine) | Deoxyguanosine + phosphate <-> 2-Deoxy-D-ribose 1-phosphate + Guanine | cytoplasm | 2.4.2.1, 2.4.2.4 | Paeniclostridium_sordellii_E204__.RAST.CDS.1379 or Paeniclostridium_sordellii_E204__.RAST.CDS.443 or Paeniclostridium_sordellii_E204__.RAST.CDS.252 or Paeniclostridium_sordellii_E204__.RAST.CDS.2291 | -
Guanine Deaminase | Guanine + H2O + H+ -> Ammonium + Xanthine | cytoplasm | 3.5.4.3 | Paeniclostridium_sordellii_E204__.RAST.CDS.1843 | -
Xanthine phosphoribosyltransferase, reversible | Diphosphate + Xanthosine 5-phosphate <-> 5-Phospho-alpha-D-ribose 1-diphosphate + Xanthine | cytoplasm | 2.4.2.22, 2.4.2.8 | Paeniclostridium_sordellii_E204__.RAST.CDS.2571 or Paeniclostridium_sordellii_E204__.RAST.CDS.2437 or Paeniclostridium_sordellii_E204__.RAST.CDS.2078 | -
Purine-Nucleoside Phosphorylase (Guanosine) | Guanosine + phosphate <-> Guanine + alpha-D-Ribose 1-phosphate | cytoplasm | 2.4.2.1, 2.4.2.15 | Paeniclostridium_sordellii_E204__.RAST.CDS.2291 or Paeniclostridium_sordellii_E204__.RAST.CDS.252 or Paeniclostridium_sordellii_E204__.RAST.CDS.443 or Paeniclostridium_sordellii_E204__.RAST.CDS.1379 | -

Genes: Paeniclostridium_sordellii_E204__.RAST.CDS.2943, Paeniclostridium_sordellii_E204__.RAST.CDS.334, Paeniclostridium_sordellii_E204__.RAST.CDS.790, Paeniclostridium_sordellii_E204__.RAST.CDS.1843, Paeniclostridium_sordellii_E204__.RAST.CDS.443, Paeniclostridium_sordellii_E204__.RAST.CDS.1379, Paeniclostridium_sordellii_E204__.RAST.CDS.2291, Paeniclostridium_sordellii_E204__.RAST.CDS.252, Paeniclostridium_sordellii_E204__.RAST.CDS.2571, Paeniclostridium_sordellii_E204__.RAST.CDS.2437, Paeniclostridium_sordellii_E204__.RAST.CDS.2078